Peptidoglycan biosynthesis in Flagellimonas eckloniae

Class: Cell wall biogenesis. Proteins placed by automatic annotation (unreviewed entries).

Member: D-alanine--D-alanine ligase (EC 6.3.2.4). Genes: ddl (AAY42_07145, A0A0Q0WW13)
  2 D-alanine + ATP = D-alanyl-D-alanine + ADP + phosphate + H(+) [RHEA:11224]
Member: UDP-N-acetylmuramate dehydrogenase (EC 1.3.1.98). Genes: murB (AAY42_07250, A0A0Q0XL17)
  UDP-N-acetyl-alpha-D-muramate + NADP(+) = UDP-N-acetyl-3-O-(1-carboxyvinyl)-alpha-D-glucosamine + NADPH + H(+) [RHEA:12248]
Member: glutamate racemase (EC 5.1.1.3). Genes: murI (AAY42_08425, A0A0Q0XLL0)
  L-glutamate = D-glutamate [RHEA:12813]
Member: UDP-N-acetylmuramoyl-L-alanine--D-glutamate ligase (EC 6.3.2.9). Genes: murD (AAY42_07995, A0A0Q1BH75)
  UDP-N-acetyl-alpha-D-muramoyl-L-alanine + D-glutamate + ATP = UDP-N-acetyl-alpha-D-muramoyl-L-alanyl-D-glutamate + ADP + phosphate + H(+) [RHEA:16429]
Member: UDP-N-acetylglucosamine 1-carboxyvinyltransferase (EC 2.5.1.7). Genes: murA (AAY42_04835, A0A0Q1CEX8)
  phosphoenolpyruvate + UDP-N-acetyl-alpha-D-glucosamine = UDP-N-acetyl-3-O-(1-carboxyvinyl)-alpha-D-glucosamine + phosphate [RHEA:18681]
Member: UDP-N-acetylmuramate--L-alanine ligase (EC 6.3.2.8). Genes: murC (AAY42_07980, A0A0Q1CG64)
  UDP-N-acetyl-alpha-D-muramate + L-alanine + ATP = UDP-N-acetyl-alpha-D-muramoyl-L-alanine + ADP + phosphate + H(+) [RHEA:23372]
Member: UDP-N-acetylmuramoyl-L-alanyl-D-glutamate--2,6-diaminopimelate ligase (EC 6.3.2.13). Genes: murE (AAY42_08005, A0A0Q0XFD6)
  UDP-N-acetyl-alpha-D-muramoyl-L-alanyl-D-glutamate + meso-2,6-diaminopimelate + ATP = UDP-N-acetyl-alpha-D-muramoyl-L-alanyl-gamma-D-glutamyl-meso-2,6-diaminopimelate + ADP + phosphate + H(+) [RHEA:23676]
Member: UDP-N-acetylmuramoyl-tripeptide--D-alanyl-D-alanine ligase (EC 6.3.2.10). Genes: murF (AAY42_15775, A0A0Q1BKI8)
  D-alanyl-D-alanine + UDP-N-acetyl-alpha-D-muramoyl-L-alanyl-gamma-D-glutamyl-meso-2,6-diaminopimelate + ATP = UDP-N-acetyl-alpha-D-muramoyl-L-alanyl-gamma-D-glutamyl-meso-2,6-diaminopimeloyl-D-alanyl-D-alanine + ADP + phosphate + H(+) [RHEA:28374]
Member: phospho-N-acetylmuramoyl-pentapeptide-transferase (EC 2.7.8.13). Genes: mraY (AAY42_08000, A0A0Q1BYL5)
  UDP-N-acetyl-alpha-D-muramoyl-L-alanyl-gamma-D-glutamyl-meso-2,6-diaminopimeloyl-D-alanyl-D-alanine + di-trans,octa-cis-undecaprenyl phosphate = di-trans,octa-cis-undecaprenyl diphospho-N-acetyl-alpha-D-muramoyl-L-alanyl-D-glutamyl-meso-2,6-diaminopimeloyl-D-alanyl-D-alanine + UMP [RHEA:28386]
Member: undecaprenyldiphospho-muramoylpentapeptide beta-N-acetylglucosaminyltransferase (EC 2.4.1.227). Genes: murG (AAY42_07985, A0A0Q1H802)
  di-trans,octa-cis-undecaprenyl diphospho-N-acetyl-alpha-D-muramoyl-L-alanyl-D-glutamyl-meso-2,6-diaminopimeloyl-D-alanyl-D-alanine + UDP-N-acetyl-alpha-D-glucosamine = di-trans,octa-cis-undecaprenyl diphospho-[N-acetyl-alpha-D-glucosaminyl-(1->4)]-N-acetyl-alpha-D-muramoyl-L-alanyl-D-glutamyl-meso-2,6-diaminopimeloyl-D-alanyl-D-alanine + UDP + H(+) [RHEA:31227]
